Prostaglandin biosynthesis in Melospiza melodia

Class: Lipid metabolism. Proteins placed by automatic annotation (unreviewed entries).

Member. Genes: Ptgs2 (MELMEL_R03389, A0A7K4P8A7), Ptgs1 (MELMEL_R11658, A0A7K4PG33)
  (9Z,12Z)-octadecadienoate + AH2 + O2 = (13S)-hydroxy-(9Z,11E)-octadecadienoate + A + H2O [RHEA:75451]
  (9Z,12Z)-octadecadienoate + AH2 + O2 = (13R)-hydroxy-(9Z,11E)-octadecadienoate + A + H2O [RHEA:75455]
  (9Z,12Z)-octadecadienoate + AH2 + O2 = (9R)-hydroxy-(10E,12Z)-octadecadienoate + A + H2O [RHEA:75447]
  (9Z,12Z)-octadecadienoate + AH2 + O2 = (9S)-hydroxy-(10E,12Z)-octadecadienoate + A + H2O [RHEA:75459]
